Pseudomonas asiatica F19-1
==========================

Carbohydrate-active enzymes of this genome, by CAZy family (locus or protein name [GenBank protein]).
Taxonomy ID: 2219225
Lineage: cellular organisms; Bacteria; Pseudomonadati; Pseudomonadota; Gammaproteobacteria; Pseudomonadales; Pseudomonadaceae; Pseudomonas
Glycoside Hydrolases (GH) in 32 proteins; GlycosylTransferases (GT) in 43 proteins; Polysaccharide Lyases (PL) in 2 proteins; Carbohydrate Esterases (CE) in 2 proteins; Carbohydrate-Binding Modules (CBM) in 7 proteins

GH3
  QUC26_22420 (BglX) [WJM52594.1]
  QUC26_09005 (NagZ) [WJM56262.1]
  QUC26_09010 (NagZ) [WJM55269.1]
GH5
  QUC26_06855 [WJM56252.1]
GH13
  QUC26_15485 (TreS) [WJM51271.1]
  QUC26_18405 [WJM51835.1]
  QUC26_18370 [WJM51828.1]
  QUC26_18400 (TreS) [WJM51834.1]
GH15
  QUC26_18305 [WJM51817.1]
GH17
  QUC26_07140 [WJM54936.1]
GH17+GT2
  QUC26_06355 [WJM54789.1]
GH23
  QUC26_15015 [WJM51179.1]
  QUC26_05870 (MltF) [WJM54696.1]
  QUC26_08935 [WJM55255.1]
  QUC26_09850 [WJM55421.1]
GH23+CBM50+CBM50
  QUC26_18780 [WJM51905.1]
GH24
  QUC26_17280 [WJM51624.1]
  QUC26_12925 [WJM55987.1]
GH50
  QUC26_21670 [WJM52448.1]
GH73
  QUC26_20070 (FlgJ) [WJM52149.1]
GH77
  QUC26_18365 (MalQ) [WJM51827.1]
GH102
  QUC26_25415 [WJM53158.1]
GH103
  QUC26_24550 (MltB) [WJM52991.1]
  QUC26_24515 [WJM52984.1]
GH104
  QUC26_16700 [WJM51510.1]
GH148
  QUC26_14455 [WJM51079.1]
GH186
  QUC26_25690 [WJM53210.1]
GHnc
  QUC26_08040 (MltG) [WJM55096.1]
  QUC26_24545 [WJM52990.1]
GT2
  QUC26_25685 (MdoH) [WJM53209.1]
  QUC26_14420 [WJM51072.1]
  QUC26_23225 [WJM52744.1]
  QUC26_14430 [WJM51074.1]
  QUC26_19970 [WJM52130.1]
  QUC26_14405 [WJM51069.1]
  QUC26_10965 [WJM55617.1]
  QUC26_14050 [WJM56195.1]
GT2+GT2+GT2
  QUC26_19965 [WJM52129.1]
GT4
  QUC26_14410 [WJM51070.1]
  QUC26_25260 [WJM53128.1]
  QUC26_25235 [WJM53123.1]
  QUC26_22605 [WJM52629.1]
  QUC26_07375 [WJM54979.1]
  QUC26_04635 [WJM54462.1]
  QUC26_07430 [WJM54990.1]
  QUC26_07425 [WJM54989.1]
  QUC26_02220 [WJM54018.1]
  QUC26_07400 [WJM54984.1]
  QUC26_08900 [WJM55249.1]
GT5
  QUC26_18355 (GlgA) [WJM51825.1]
GT9
  QUC26_02215 (WaaC) [WJM54017.1]
  QUC26_02210 (WaaF) [WJM54016.1]
GT19
  QUC26_06475 (LpxB) [WJM54812.1]
GT26
  QUC26_14400 [WJM51068.1]
GT28
  QUC26_22980 (MurG) [WJM52703.1]
GT30
  QUC26_25185 (WaaA) [WJM53113.1]
GT35
  QUC26_25775 [WJM53226.1]
GT51
  QUC26_23845 (MrcB) [WJM52861.1]
  QUC26_25990 [WJM53265.1]
  QUC26_26105 (MtgA) [WJM53288.1]
  QUC26_03480 (PbpC) [WJM54252.1]
GT104
  QUC26_07740 (EarP) [WJM55045.1]
GT119
  QUC26_24555 (RodA) [WJM56342.1]
  QUC26_22985 (FtsW) [WJM56330.1]
GT121
  QUC26_25225 [WJM53121.1]
GTnc
  QUC26_25240 [WJM53124.1]
  QUC26_25245 [WJM53125.1]
  QUC26_15140 (NrfB) [WJM51203.1]
  QUC26_19790 [WJM52096.1]
  QUC26_19785 [WJM52095.1]
  QUC26_07370 [WJM54978.1]
PL5
  QUC26_23255 [WJM52750.1]
PL7
  QUC26_16720 [WJM51514.1]
CE4
  QUC26_19530 (PuuE) [WJM52046.1]
CE11
  QUC26_22950 (LpxC) [WJM52697.1]
CBM48+GH13
  QUC26_18360 (TreZ) [WJM51826.1]
  QUC26_18395 (GlgB) [WJM51833.1]
  QUC26_18380 (GlgX) [WJM51830.1]
CBM50
  QUC26_25025 [WJM53081.1]
  QUC26_06560 [WJM54828.1]
  QUC26_01545 (LysM) [WJM53894.1]